One subsystem of EMBL GEMs Williamsia muralis NBRC 105860, a genome-scale metabolic model of Williamsia muralis NBRC 105860: 6 reactions and 10 genes.
The model file names no subsystems; reactions are grouped by the subsystem or pathway that their identifiers have in BiGG, VMH, KEGG or MetaCyc, so a group may be only a fragment of its pathway.

1. Fatty acid  CoA ligase  hexadecanoate, EC 6.2.1.3
   ATP + Coenzyme A + Hexadecanoate (n-C16:0) -> AMP + Palmitoyl-CoA (n-C16:0CoA) + Diphosphate  (cytosol)
   Genes: WP_062794811.1 or WP_062796347.1 or WP_062797270.1 or WP_062799825.1 or WP_062800217.1 or WP_062800423.1 or WP_062801250.1 or WP_084248040.1 or WP_084248296.1

2. Fatty acid  CoA ligase  hexadecenoate
   ATP + Coenzyme A + Hexadecenoate (n-C16:1) -> AMP + Hexadecenoyl-CoA (n-C16:1CoA) + Diphosphate  (cytosol)
   Genes: WP_062794811.1 or WP_062796347.1 or WP_062797270.1 or WP_062800423.1 or WP_084248296.1

3. Fatty acid  CoA ligase  octadecanoate, EC 6.2.1.3
   ATP + Coenzyme A + Octadecanoate (n-C18:0) -> AMP + Diphosphate + Stearoyl-CoA (n-C18:0CoA)  (cytosol)
   Genes: WP_084248040.1 or WP_084248296.1

4. Fatty acid  CoA ligase  octadecenoate
   ATP + Coenzyme A + Octadecenoate (n-C18:1) -> AMP + Octadecenoyl-CoA (n-C18:1CoA) + Diphosphate  (cytosol)
   Genes: WP_062794811.1 or WP_062796347.1 or WP_062797270.1 or WP_062799421.1 or WP_062800423.1 or WP_084248296.1

5. Fatty-acid--CoA ligase
   ATP + Coenzyme A + Arachidic acid -> AMP + Diphosphate + Arachidyl coenzyme A  (cytosol)
   Genes: WP_084248296.1

6. Fatty-acid--CoA ligase (octanoate), EC 6.2.1.3
   ATP + Coenzyme A + Octanoate (n-C8:0) -> AMP + Octanoyl-CoA (n-C8:0CoA) + Diphosphate  (cytosol)
   Genes: WP_084248296.1

Subsystem: Fatty acid activation